MapMan bin: Coenzyme metabolism > NAD/NADP biosynthesis > de-novo pathway > quinolinate synthase
Species: Triticum turgidum
Database: MapMan bin assignment (PLAZA 5.0)
Identifier: 7.9.1.2
Parent bin: Coenzyme metabolism > NAD/NADP biosynthesis > de-novo pathway

Genes assigned to this bin (1):
- TRITD5Bv1G056020
